Glycine biosynthesis in Bifidobacterium scaligerum

Class: Amino-acid biosynthesis. Proteins placed by automatic annotation (unreviewed entries).

Sub-pathway: glycine from L-serine
Step 1 of 1: glycine hydroxymethyltransferase (EC 2.1.2.1). Genes: glyA (CUU80_03675, A0A2M9HQT6)
  (6R)-5,10-methylene-5,6,7,8-tetrahydrofolate + glycine + H2O = (6S)-5,6,7,8-tetrahydrofolate + L-serine [RHEA:15481]
